DTDP-L-rhamnose biosynthesis in Blastococcus haudaquaticus

Class: Carbohydrate biosynthesis. Proteins placed by automatic annotation (unreviewed entries).

Other members. Genes: SAMN06272739_2574 (A0A286GZ71)
